Peptidoglycan biosynthesis in Deinococcus arboris

Class: Cell wall biogenesis. Proteins placed by automatic annotation (unreviewed entries).

Member: D-alanine--D-alanine ligase (EC 6.3.2.4). Genes: ddl (GO986_00735, A0A7C9LL12)
  2 D-alanine + ATP = D-alanyl-D-alanine + ADP + phosphate + H(+) [RHEA:11224]
Member: UDP-N-acetylmuramate dehydrogenase (EC 1.3.1.98). Genes: murB (GO986_04855, A0A7C9HQD9)
  UDP-N-acetyl-alpha-D-muramate + NADP(+) = UDP-N-acetyl-3-O-(1-carboxyvinyl)-alpha-D-glucosamine + NADPH + H(+) [RHEA:12248]
Member: glutamate racemase (EC 5.1.1.3). Genes: murI (GO986_15675, A0A7C9HSY3)
  L-glutamate = D-glutamate [RHEA:12813]
Member: UDP-N-acetylmuramoyl-L-alanine--D-glutamate ligase (EC 6.3.2.9). Genes: murD (GO986_13745, A0A7C9M2T8)
  UDP-N-acetyl-alpha-D-muramoyl-L-alanine + D-glutamate + ATP = UDP-N-acetyl-alpha-D-muramoyl-L-alanyl-D-glutamate + ADP + phosphate + H(+) [RHEA:16429]
Member: UDP-N-acetylglucosamine 1-carboxyvinyltransferase (EC 2.5.1.7). Genes: murA (GO986_08000, A0A7C9MQS0)
  phosphoenolpyruvate + UDP-N-acetyl-alpha-D-glucosamine = UDP-N-acetyl-3-O-(1-carboxyvinyl)-alpha-D-glucosamine + phosphate [RHEA:18681]
Member: UDP-N-acetylmuramate--L-alanine ligase (EC 6.3.2.8). Genes: murC (GO986_04850, A0A7C9HX97)
  UDP-N-acetyl-alpha-D-muramate + L-alanine + ATP = UDP-N-acetyl-alpha-D-muramoyl-L-alanine + ADP + phosphate + H(+) [RHEA:23372]
Member: UDP-N-acetylmuramoyl-tripeptide--D-alanyl-D-alanine ligase (EC 6.3.2.10). Genes: murF (GO986_01765, A0A7C9I168)
  D-alanyl-D-alanine + UDP-N-acetyl-alpha-D-muramoyl-L-alanyl-gamma-D-glutamyl-meso-2,6-diaminopimelate + ATP = UDP-N-acetyl-alpha-D-muramoyl-L-alanyl-gamma-D-glutamyl-meso-2,6-diaminopimeloyl-D-alanyl-D-alanine + ADP + phosphate + H(+) [RHEA:28374]
Member: undecaprenyldiphospho-muramoylpentapeptide beta-N-acetylglucosaminyltransferase (EC 2.4.1.227). Genes: murG (GO986_04845, A0A7C9HQN7)
  di-trans,octa-cis-undecaprenyl diphospho-N-acetyl-alpha-D-muramoyl-L-alanyl-D-glutamyl-meso-2,6-diaminopimeloyl-D-alanyl-D-alanine + UDP-N-acetyl-alpha-D-glucosamine = di-trans,octa-cis-undecaprenyl diphospho-[N-acetyl-alpha-D-glucosaminyl-(1->4)]-N-acetyl-alpha-D-muramoyl-L-alanyl-D-glutamyl-meso-2,6-diaminopimeloyl-D-alanyl-D-alanine + UDP + H(+) [RHEA:31227]
Other members. Genes: murE (GO986_14635, A0A7C9I475)
